AMP biosynthesis via salvage pathway in Streptomyces auratus AGR0001

Class: Purine metabolism. Proteins placed by automatic annotation (unreviewed entries).

Sub-pathway: AMP from ADP
Step 1 of 1: adenylate kinase (EC 2.7.4.3). Genes: adk (SU9_014715, J2JZL4)
  AMP + ATP = 2 ADP [RHEA:12973]

Sub-pathway: AMP from adenine
Step 1 of 1: adenine phosphoribosyltransferase (EC 2.4.2.7). Genes: apt (SU9_005275, J1RFV5)
  AMP + diphosphate = 5-phospho-alpha-D-ribose 1-diphosphate + adenine [RHEA:16609]
